Type IVB secretion/DNA transfer system in Thiopseudomonas alkaliphila B4199

Genome GCF_001267175.1 (Gammaproteobacteria); 1 of 7 orthologous groups present.

- DotG, Type IVB secretion/DNA transfer system protein DotG/IcmE, contains pentapeptide repeats (COG1357): AKN87_RS02770 (WP_053102383.1, 214 aa)
Not found in this genome: DotC (COG6034), DotD (COG6035), DotE (COG6036), DotF (COG6037), DotH (COG6038), DotN (COG6039)
